EMBL GEMs Nitrosospira briensis Nsp8: Folate Metabolism
Organism: Nitrosospira briensis Nsp8
10 reactions and 6 genes.
The model file names no subsystems; reactions are grouped by the subsystem or pathway that their identifiers have in BiGG, VMH, KEGG or MetaCyc, so a group may be only a fragment of its pathway.

reaction | equation | compartment | EC | gene rule | PMID
GCALDD: Glycolaldehyde dehydrogenase | Glycolaldehyde + H2O + NAD+ -> Glycolate + 2 H+ + NADH | cytosol | 1.2.1.21 | WP_074795614.1 | -
HPPK: 2-amino-4-hydroxy-6-hydroxymethyldihydropteridine diphosphokinase | ATP + 2 Amino 4 hydroxy 6 hydroxymethyl 7 8 dihydropteridine -> AMP + H+ + 2 Amino 4 hydroxy 6 hydroxymethyl 7 8 dihydropteridine diphosphate | cytosol | - | - | -
FOLD3: Dihydropteroate synthase | 4-Aminobenzoate + 2 Amino 4 hydroxy 6 hydroxymethyl 7 8 dihydropteridine diphosphate -> Dihydropteroate + Diphosphate | cytosol | 2.5.1.15 | WP_074796536.1 | -
MTHFD: Methylenetetrahydrofolate dehydrogenase (NADP) | 5,10-Methylenetetrahydrofolate + NADP+ <-> 5,10-Methenyltetrahydrofolate + NADPH | cytosol | 1.5.1.5 | WP_074796221.1 | -
MTHFC: Methenyltetrahydrofolate cyclohydrolase | H2O + 5,10-Methenyltetrahydrofolate <-> 10-Formyltetrahydrofolate + H+ | cytosol | 3.5.4.9 | WP_074796221.1 | -
THFAT: Tetrahydrofolate aminomethyltransferase | H2O + 5,10-Methenyltetrahydrofolate -> 5-Formyltetrahydrofolate + H+ | cytosol | 2.1.2.10 | WP_074798150.1 | -
FOMETRi: Aminomethyltransferase | 5-Formyltetrahydrofolate + H+ -> H2O + 5,10-Methenyltetrahydrofolate | cytosol | 2.1.2.10 | - | -
MTHFR3: 5 10 methylenetetrahydrofolatereductase  NADPH | 2 H+ + 5,10-Methylenetetrahydrofolate + NADPH -> 5-Methyltetrahydrofolate + NADP+ | cytosol | 1.5.1.20 | WP_074796275.1 | -
DHFOR2: Dihydrofolate reductase | 7,8-Dihydrofolate + NADP+ <-> NADPH + Folate | cytosol | - | WP_074797431.1 | -
FOLR2: Folate reductase | NADPH + Folate -> 7,8-Dihydrofolate + NADP+ | cytosol | 1.5.1.3 | WP_074797431.1 | -

Genes: WP_074797431.1, WP_074796536.1, WP_074795614.1, WP_074796221.1, WP_074796275.1, WP_074798150.1